One subsystem of AGORA2 Stomatobaculum longum ACC2, a genome-scale metabolic model of Stomatobaculum longum ACC2, version 2.01: 3 reactions and 1 gene.

1. Aminobutyraldehyde Dehydrogenase, EC 1.2.1.-, 1.2.1.19, 1.2.1.3
   4-Aminobutanal + H2O + NAD+ -> 4-Aminobutanoate + 2 H+ + NADH  (cytosol)
   Genes: HMPREF9623_RS02080

2. 4-Aminobutyraldehyde:nad[c]+ oxidoreductase, EC 1.2.1.3
   4-Aminobutanal + H2O + NADP+ <-> 4-Aminobutanoate + 2 H+ + NADPH  (cytosol)
   Genes: HMPREF9623_RS02080

3. Beta-Aminopropion Aldehyde:NAD+ Oxidoreductase
   beta-Aminopropion aldehyde + H2O + NAD+ -> beta-alanine + 2 H+ + NADH  (cytosol)
   Genes: HMPREF9623_RS02080

Subsystem: Beta-alanine metabolism